Organism: Avicennia marina
Source: MapMan bin assignment (PLAZA 5.0)

Genes assigned to this bin (2):
- MSTRG.4505
- MSTRG.9572

MapMan bin: Protein homeostasis > proteolysis > serine-type peptidase activities > S49-class plastidial protease (SppA)
Identifier: 19.4.2.5
Parent bin: Protein homeostasis > proteolysis > serine-type peptidase activities
